SRR22360824_bin.21 (ParkinsonLab/Chicken_microbiome): pyrimidine deoxyribonucleotides de novo biosynthesis III
Organism: Candidatus Gallimonas gallistercoris
15 reactions and 16 genes.

1. NAD+ phosphohydrolase (rxn00076_c0), EC 3.6.1.23, 3.6.1.9, 3.6.1.19
   H2O + NAD => 2 H+ + AMP + Nicotinamide ribonucleotide  (cytosol)
   Genes: k141_119031_3548_2910

2. FAD nucleotidohydrolase (rxn00121_c0), EC 3.6.1.23, 3.6.1.9, 3.6.1.19
   H2O + FAD => 2 H+ + AMP + FMN  (cytosol)
   Genes: k141_107871_561_1970

3. UDP-glucose glucophosphohydrolase (rxn00212_c0), EC 3.6.1.23, 3.6.1.9, 3.6.1.19
   H2O + UDP-glucose => 2 H+ + UMP + Glucose-1-phosphate  (cytosol)
   Genes: k141_3051_882_1

4. GTP diphosphohydrolase (diphosphate-forming) (rxn00301_c0), EC 3.6.1.23, 3.6.1.9, 3.6.1.19
   H2O + GTP => 2 H+ + PPi + GMP  (cytosol)
   Genes: k141_137654_1_1617

5. 3'-phosphoadenylyl-sulfate sulfohydrolase (rxn00359_c0), EC 3.6.1.23, 3.6.1.9, 3.6.1.19
   H2O + 3-phosphoadenylylsulfate => 2 H+ + Adenosine 3-5-bisphosphate + Sulfate  (cytosol)
   Genes: k141_119254_16121_15462 or k141_167470_972_1667

6. Uridine triphosphate pyrophosphohydrolase (rxn00463_c0), EC 3.6.1.23, 3.6.1.9, 3.6.1.19
   H2O + UTP => 2 H+ + PPi + UMP  (cytosol)
   Genes: k141_178841_3082_1925 or k141_190338_402_1583

7. Inosine 5'-triphosphate pyrophosphohydrolase (rxn00514_c0), EC 3.6.1.23, 3.6.1.9, 3.6.1.19
   H2O + ITP => 2 H+ + PPi + IMP  (cytosol)
   Genes: k141_107871_561_1970

8. 2'-Deoxyguanosine 5'-triphosphate diphosphohydrolase (rxn01351_c0), EC 3.6.1.23, 3.6.1.9, 3.6.1.19
   H2O + dGTP => 2 H+ + PPi + dGMP  (cytosol)
   Genes: k141_107871_561_1970

9. dUTP nucleotidohydrolase (rxn01519_c0), EC 3.6.1.23, 3.6.1.9, 3.6.1.19
   H2O + dUTP => 2 H+ + PPi + dUMP  (cytosol)
   Genes: k141_122065_148_1398

10. XTP pyrophosphohydrolase (rxn01962_c0), EC 3.6.1.23, 3.6.1.9, 3.6.1.19
   H2O + XTP => 2 H+ + PPi + XMP  (cytosol)
   Genes: k141_46462_508_1332 or k141_66866_2454_1633

11. Deamino-NAD+ nucleotidohydrolase (rxn02154_c0), EC 3.6.1.23, 3.6.1.9, 3.6.1.19
   H2O + Deamido-NAD => 2 H+ + AMP + Nicotinate ribonucleotide  (cytosol)
   Genes: k141_874_2356_3501

12. Dephospho-CoA nucleotidohydrolase (rxn02176_c0), EC 3.6.1.23, 3.6.1.9, 3.6.1.19
   H2O + Dephospho-CoA => 2 H+ + AMP + Phosphopantetheine  (cytosol)

13. 2'-Deoxyinosine-5'-triphosphate pyrophosphohydrolase (rxn02518_c0), EC 3.6.1.23, 3.6.1.9, 3.6.1.19
   H2O + dITP => 2 H+ + PPi + dIMP  (cytosol)
   Genes: k141_53281_2093_1179

14. Dinucleotide nucleotidohydrolase (rxn05763_c0), EC 3.6.1.23, 3.6.1.9, 3.6.1.19
   H2O + Dinucleotide => 2 Mononucleotide  (cytosol)
   Genes: k141_119254_1_1962 or k141_21779_1550_3775

15. inosine triphosphate pyrophosphatase (rxn11771_c0), EC 3.6.1.23, 3.6.1.9, 3.6.1.19
   H2O + 6-Thioinosine-5'-triphosphate => H+ + PPi + 6-Thioinosine 5'-monophosphate  (cytosol)
   Genes: k141_192478_1613_2863